Organism: Thermoleptolyngbya sichuanensis A183. Proteins placed by automatic annotation (unreviewed entries).

Sub-pathway: D-glyceraldehyde 3-phosphate and acetaldehyde from 2-deoxy-alpha-D-ribose 1-phosphate
Step 2 of 2: deoxyribose-phosphate aldolase (EC 4.1.2.4). Genes: deoC (HPC62_03865, A0A6M8B2T7)
  2-deoxy-D-ribose 5-phosphate = D-glyceraldehyde 3-phosphate + acetaldehyde [RHEA:12821]

Pathway: 2-deoxy-D-ribose 1-phosphate degradation (carbohydrate degradation) in Thermoleptolyngbya sichuanensis A183.
